Organism: Bacillus benzoevorans. Proteins placed by automatic annotation (unreviewed entries).

Sub-pathway: NH(3) and pyruvate from L-alanine
Step 1 of 1: alanine dehydrogenase (EC 1.4.1.1). Genes: HNR53_002329 (A0A7X0HRW1)
  L-alanine + NAD(+) + H2O = pyruvate + NH4(+) + NADH + H(+) [RHEA:18405]

Pathway: L-alanine degradation via dehydrogenase pathway (amino-acid degradation) in Bacillus benzoevorans.
